Pathway: Propanoate metabolism - Brassica oleracea (wild cabbage)
KEGG pathway boe00640
Organism: Brassica oleracea (wild cabbage) (Eukaryotes > Plants > Eudicots > Mustard family)
The steps and any description are KEGG's general ones. This genome's genes are matched to them by orthology.
Class: Metabolism > Carbohydrate metabolism

Malonate semialdehyde pathway, propanoyl-CoA => acetyl-CoA (module M00013, partly present)
Step 1: Propanoyl-CoA <=> Propenoyl-CoA. Propanoyl-CoA + Oxygen <=> Propenoyl-CoA + Hydrogen peroxide (R12356, EC 1.3.3.6). Catalysed by acyl-CoA oxidase: 106295278, 106295279, 106308743, 106309090, 106311689, 106318636, 106328342, 106336151, 106342878.
Step 2: Propenoyl-CoA <=> 3-Hydroxypropionyl-CoA. 3-Hydroxypropionyl-CoA <=> Propenoyl-CoA + H2O (R03045, EC 4.2.1.17). Catalysed by enoyl-CoA hydratase: 106301436.
Step 3: 3-Hydroxypropionyl-CoA => 3-Hydroxypropanoate. 3-Hydroxypropanoate + CoA <=> 3-Hydroxypropionyl-CoA + H2O (R03158, EC 3.1.2.4). Catalysed by 3-hydroxyisobutyryl-CoA hydrolase: 106294693, 106300943, 106307928, 106324626, 106328945, 106329140, 106337238, 106339665, 106341080, 106341109, 106342662.
Step 4: 3-Hydroxypropanoate <=> 3-Oxopropanoate. 3-Hydroxypropanoate + NAD+ <=> 3-Oxopropanoate + NADH + H+ (R01608, EC 1.1.1.59). Catalysed by 3-hydroxyisobutyrate/3-hydroxypropionate dehydrogenase: 106331744.
Step 5: 3-Oxopropanoate => Acetyl-CoA. 3-Oxopropanoate + CoA + NAD+ <=> Acetyl-CoA + CO2 + NADH + H+ (R00705, EC 1.2.1.18, 1.2.1.27). Catalysed by malonate-semialdehyde dehydrogenase (acetylating) / methylmalonate-semialdehyde dehydrogenase: 106319113. Alternatively: 3-Oxopropanoate + CoA + NADP+ <=> Acetyl-CoA + CO2 + NADPH + H+ (R00706, EC 1.2.1.18). Catalysed by malonate-semialdehyde dehydrogenase (acetylating) / methylmalonate-semialdehyde dehydrogenase: 106319113.

Further reactions
* (2S,3R)-3-Hydroxybutane-1,2,3-tricarboxylate <=> Succinate. (2S,3R)-3-Hydroxybutane-1,2,3-tricarboxylate <=> Pyruvate + Succinate (R00409, EC 4.1.3.30). Catalysed by isocitrate/methylisocitrate lyase: 106329442, 106343626.
* Propanoyl-CoA <=> Propionyladenylate. Propionyladenylate + CoA <=> AMP + Propanoyl-CoA (R00926, EC 6.2.1.1). Catalysed by acetyl-CoA synthetase: 106342539.
* Propionyladenylate <=> Propanoate. ATP + Propanoate <=> Diphosphate + Propionyladenylate (R01354, EC 6.2.1.1). Catalysed by acetyl-CoA synthetase: 106342539.
* Thiamin diphosphate + 2-Oxobutanoate => 2-(alpha-Hydroxypropyl)thiamine diphosphate. 2-Oxobutanoate + Thiamin diphosphate <=> 2-(alpha-Hydroxypropyl)thiamine diphosphate + CO2 (R10996, EC 1.2.4.4). Catalysed by 2-oxoisovalerate dehydrogenase E1 component subunit alpha: 106295683, 106308985, 106328090; 2-oxoisovalerate dehydrogenase E1 component subunit beta: 106336164.
* 2-(alpha-Hydroxypropyl)thiamine diphosphate + Enzyme N6-(lipoyl)lysine <=> Enzyme N6-(S-propyldihydrolipoyl)lysine + Thiamin diphosphate (R10997, EC 1.2.4.4). Catalysed by 2-oxoisovalerate dehydrogenase E1 component subunit alpha: 106295683, 106308985, 106328090; 2-oxoisovalerate dehydrogenase E1 component subunit beta: 106336164.
* Enzyme N6-(S-propyldihydrolipoyl)lysine => Enzyme N6-(dihydrolipoyl)lysine + Propanoyl-CoA. Propanoyl-CoA + Enzyme N6-(dihydrolipoyl)lysine <=> CoA + Enzyme N6-(S-propyldihydrolipoyl)lysine (R10998, EC 2.3.1.168). Catalysed by 2-oxoisovalerate dehydrogenase E2 component (dihydrolipoyl transacylase): 106336425.
* Enzyme N6-(dihydrolipoyl)lysine => Enzyme N6-(lipoyl)lysine. Enzyme N6-(dihydrolipoyl)lysine + NAD+ <=> Enzyme N6-(lipoyl)lysine + NADH + H+ (R07618, EC 1.8.1.4). Catalysed by dihydrolipoyl dehydrogenase: 106293072, 106295598, 106300045, 106328211.
* Acetyl-CoA => Malonyl-CoA. ATP + Acetyl-CoA + HCO3- <=> ADP + Orthophosphate + Malonyl-CoA (R00742, EC 6.4.1.2). Catalysed by acetyl-CoA carboxylase, biotin carboxylase subunit: 106309458; acetyl-CoA carboxylase carboxyl transferase subunit alpha: 106335287, 106342094; acetyl-CoA carboxylase biotin carboxyl carrier protein: 106318087, 106322469, 106328039, 106331388; acetyl-CoA carboxylase / biotin carboxylase 1: 106301042, 106311006.
* Malonyl-CoA => Acetyl-CoA. Malonyl-CoA <=> Acetyl-CoA + CO2 (R00233, EC 4.1.1.9). Catalysed by malonyl-CoA decarboxylase: 106329324.
* (S)-Methylmalonate semialdehyde => Propanoyl-CoA. (S)-Methylmalonate semialdehyde + CoA + NAD+ <=> Propanoyl-CoA + CO2 + NADH + H+ (R00935, EC 1.2.1.27). Catalysed by malonate-semialdehyde dehydrogenase (acetylating) / methylmalonate-semialdehyde dehydrogenase: 106319113.
* Succinate <=> Succinyl-CoA. GTP + Succinate + CoA <=> GDP + Orthophosphate + Succinyl-CoA (R00432, EC 6.2.1.4). Catalysed by succinyl-CoA synthetase alpha subunit: 106303578, 106318619, 106321537, 106328747; succinyl-CoA synthetase beta subunit: 106301287, 106315428.
* 2-Hydroxybutanoic acid <=> 2-Oxobutanoate. 2-Hydroxybutanoic acid + NAD+ <=> 2-Oxobutanoate + NADH + H+ (R01000, EC 1.1.1.27). Catalysed by L-lactate dehydrogenase: 106297833, 106303690.
